A KEGG organism pathway
Organism: Phytophthora infestans (Eukaryotes > Protists > Stramenopiles > Oomycetes)
The steps and any description are KEGG's general ones. This genome's genes are matched to them by orthology.

## Genes
- PITG_03056: DNA polymerase I, putative [K02335; EC 2.7.7.7]
- PITG_01524: RING-box protein 1 [K03868; EC 2.3.2.32]
- PITG_06199: Cullin family protein, putative [K10609]
- PITG_01737: DNA damage-binding protein, putative [K10610]
- PITG_10602: DNA repair protein, putative [K10838]
- PITG_02211: UV excision repair protein RAD23 [K10839]
- PITG_12943: DNA excision repair ERCC-8-like protein [K10570]
- PITG_05259: DNA excision repair protein ERCC-6 [K10841]
- PITG_21077: DNA-directed RNA polymerase II largest subunit [K03006; EC 2.7.7.6]
- PITG_13404: DNA-directed RNA polymerase II 135 kDa polypeptide [K03010; EC 2.7.7.6]
- PITG_18113: DNA-directed RNA polymerase II 36 kDa polypeptide A [K03011]
- PITG_03793: hypothetical protein [K03012]
- PITG_03795: hypothetical protein [K03012]
- PITG_10445: DNA-directed RNA polymerase I, II, and III subunit RPABC1, putative [K03013]
- PITG_12877: DNA-directed RNA polymerase I, II, and III subunit RPABC2, putative [K03014]
- PITG_14885: DNA-directed RNA polymerase II 19 kDa polypeptide [K03015]
- PITG_09712: DNA-directed RNA polymerase I, II, and III subunit rpabc3, putative [K03016]
- PITG_04645: hypothetical protein [K03017]
- PITG_18727: DNA-directed RNA polymerase II subunit J [K03008]
- PITG_07995: cyclin-dependent kinase, putative [K02202; EC 2.7.11.22, 2.7.11.23]
- PITG_21504: cyclin-dependent kinase, putative [K02202; EC 2.7.11.22, 2.7.11.23]
- PITG_07745: hypothetical protein [K10842]
- PITG_00236: cyclin-H, putative [K06634]
- PITG_17617: TFIIH basal transcription factor complex helicase XPB subunit [K10843; EC 5.6.2.4]
- PITG_15696: TFIIH basal transcription factor complex helicase subunit [K10844; EC 5.6.2.3]
- PITG_03523: general transcription factor IIH subunit, putative [K03141]
- PITG_00220: general transcription factor IIH subunit, putative [K03143]
- PITG_15486: general transcription factor IIH subunit, putative [K03144]
- PITG_01812: hypothetical protein [K10847]
- PITG_05679: replication protein A 70 kDa DNA-binding subunit, putative [K07466]
- PITG_07546: replication protein A 32 kDa subunit, putative [K10739]
- PITG_06111: hypothetical protein [K10740]
- PITG_12229: DNA repair endonuclease XPF, putative [K10848; EC 3.1.-.-]
- PITG_13719: DNA excision repair protein ERCC-1 [K10849]
- PITG_20527: DNA polymerase delta catalytic subunit [K02327; EC 2.7.7.7]
- PITG_16691: DNA polymerase alpha/epsilon subunit B, putative [K02328]
- PITG_16698: DNA polymerase alpha/epsilon subunit B, putative [K02328]
- PITG_15505: DNA polymerase epsilon catalytic subunit, putative [K02324; EC 2.7.7.7]
- PITG_05369: DNA polymerase epsilon subunit, putative [K02325; EC 2.7.7.7]
- PITG_07175: hypothetical protein [K02326; EC 2.7.7.7]
- PITG_14397: proliferating cell nuclear antigen [K04802]
- PITG_07644: replication factor C subunit 1 [K10754]
- PITG_18696: replication factor C subunit, putative [K10754]
- PITG_03389: replication factor C subunit 4 [K10755]
- PITG_18237: replication factor C subunit 2 [K10755]
- PITG_05302: replication factor C subunit 5 [K10756]
- PITG_19314: replication factor C subunit 3 [K10756]

The pathway described above: Nucleotide excision repair - Phytophthora infestans
KEGG pathway pif03420
Class: Genetic Information Processing > Replication and repair

Nucleotide excision repair (NER) is a mechanism to recognize and repair bulky DNA damage caused by compounds, environmental carcinogens, and exposure to UV-light. In humans hereditary defects in the NER pathway are linked to at least three diseases: xeroderma pigmentosum (XP), Cockayne syndrome (CS), and trichothiodystrophy (TTD). The repair of damaged DNA involves at least 30 polypeptides within two different sub-pathways of NER known as transcription-coupled repair (TCR-NER) and global genome repair (GGR-NER). TCR refers to the expedited repair of lesions located in the actively transcribed strand of genes by RNA polymerase II (RNAP II). In GGR-NER the first step of damage recognition involves XPC-hHR23B complex together with XPE complex (in prokaryotes, uvrAB complex). The following steps of GGR-NER and TCR-NER are similar.

## Related pathways
- RNA polymerase; Ubiquitin mediated proteolysis
